One subsystem of EMBL GEMs Halomonas halodenitrificans DSM 735, a genome-scale metabolic model of Halomonas halodenitrificans DSM 735: 11 reactions and 8 genes.
The model file names no subsystems; reactions are grouped by the subsystem or pathway that their identifiers have in BiGG, VMH, KEGG or MetaCyc, so a group may be only a fragment of its pathway.

1. Murein D,D-carboxypeptidase (murein5p3p) (periplasm), EC 3.4.16.4
   H2O + Two linked disacharide pentapeptide and tripeptide murein units (uncrosslinked, middle of chain) → D-Alanine + Two linked disacharide tetrapeptide and tripeptide murein units (uncrosslinked, middle of chain)  (periplasm)
   Genes: WP_027962182.1 or WP_027962273.1 or WP_051530146.1

2. Murein polymerizing transglycosylase
   2 Undecaprenyl-diphospho-N-acetylmuramoyl-(N-acetylglucosamine)-L-ala-D-glu-meso-2,6-diaminopimeloyl-D-ala-D-ala [cytosol] → 2 H+ [cytosol] + 2 Undecaprenyl diphosphate [cytosol] + Two linked disacharide pentapeptide murein units (uncrosslinked, middle of chain) [periplasm]
   Genes: WP_027960298.1 or (WP_027960298.1 and WP_084286498.1)

3. Murein crosslinking transpeptidase 1A:(A2pm->D-ala) (periplasm)
   Two linked disacharide pentapeptide murein units (uncrosslinked, middle of chain) → D-Alanine + Two disacharide linked murein units, pentapeptide crosslinked tetrapeptide (A2pm->D-ala) (middle of chain)  (periplasm)
   Genes: WP_027960298.1 or WP_027960869.1 or WP_043488268.1

4. Murein D,D-carboxypeptidase (murein5px4p) (periplasm), EC 3.4.16.4
   H2O + Two disacharide linked murein units, pentapeptide crosslinked tetrapeptide (A2pm->D-ala) (middle of chain) → D-Alanine + Two disacharide linked murein units, tetrapeptide corsslinked tetrapeptide (A2pm->D-ala) (middle of chain)  (periplasm)
   Genes: WP_027962182.1 or WP_027962273.1 or WP_051530146.1

5. Murein crosslinking transpeptidase 1B:(A2pm->A2pm) (periplasm)
   Two linked disacharide pentapeptide murein units (uncrosslinked, middle of chain) → D-Alanyl-D-alanine + Two disacharide linked murein units, pentapeptide corsslinked tripeptide (A2pm->A2pm) (middle of chain)  (periplasm)
   Genes: WP_027960298.1

6. Murein L,D-carboxypeptidase (murein5px3p) (periplasm), EC 3.4.17.13
   H2O + Two disacharide linked murein units, pentapeptide corsslinked tripeptide (A2pm->A2pm) (middle of chain) → D-Alanyl-D-alanine + Two disacharide linked murein units, tripeptide crosslinked tripeptide (A2pm->A2pm) (middle of chain)  (periplasm)

7. Murein D,D-carboxypeptidase (murein5p5p) (periplasm), EC 3.4.16.4
   H2O + Two linked disacharide pentapeptide murein units (uncrosslinked, middle of chain) → D-Alanine + Two linked disacharide pentapeptide and tetrapeptide murein units (uncrosslinked, middle of chain)  (periplasm)
   Genes: WP_027962182.1 or WP_027962273.1 or WP_051530146.1

8. Murein D,D-carboxypeptidase (murein5p4p) (periplasm), EC 3.4.16.4
   H2O + Two linked disacharide pentapeptide and tetrapeptide murein units (uncrosslinked, middle of chain) → D-Alanine + Two linked disacharide tetrapeptide murein units (uncrosslinked, middle of chain)  (periplasm)
   Genes: WP_027962182.1 or WP_027962273.1 or WP_051530146.1

9. Murein polymerizing transglycosylase 2 (three linked units)
   Undecaprenyl-diphospho-N-acetylmuramoyl-(N-acetylglucosamine)-L-ala-D-glu-meso-2,6-diaminopimeloyl-D-ala-D-ala [cytosol] + Two linked disacharide pentapeptide murein units (uncrosslinked, middle of chain) [periplasm] → H+ [cytosol] + Undecaprenyl diphosphate [cytosol] + Three linked disacharide pentapeptide murein units (uncrosslinked, middle of chain) [periplasm]
   Genes: WP_027960298.1 or WP_027962194.1 or (WP_027960298.1 and WP_084286498.1)

10. Murein crosslinking transpeptidase 1A:(A2pm->D-ala) (periplasm)
   Three linked disacharide pentapeptide murein units (uncrosslinked, middle of chain) → 2 D-Alanine + Three disacharide linked murein units (pentapeptide crosslinked tetrapeptide (A2pm->D-ala) tetrapeptide corsslinked tetrapeptide (A2pm->D-ala)) (middle of chain)  (periplasm)
   Genes: WP_027960298.1 or WP_027960869.1 or WP_043488268.1

11. Murein D,D-carboxypeptidase (murein5px4px4p) (periplasm), EC 3.4.16.4
   H2O + Three disacharide linked murein units (pentapeptide crosslinked tetrapeptide (A2pm->D-ala) tetrapeptide corsslinked tetrapeptide (A2pm->D-ala)) (middle of chain) → D-Alanine + Three disacharide linked murein units (tetrapeptide crosslinked tetrapeptide (A2pm->D-ala) & tetrapeptide corsslinked tetrapeptide (A2pm->D-ala)) (middle of chain)  (periplasm)
   Genes: WP_027962182.1 or WP_027962273.1 or WP_051530146.1

Genes: WP_027960298.1, WP_027960869.1, WP_043488268.1, WP_027962182.1, WP_027962273.1, WP_051530146.1, WP_084286498.1, WP_027962194.1

Subsystem: Murein Biosynthesis